EMBL GEMs Thioclava marina 11 10 0 13: Cofactor and Prosthetic Group Biosynthesis
Organism: Thioclava marina 11 10 0 13
118 reactions and 96 genes.
The model file names no subsystems; reactions are grouped by the subsystem or pathway that their identifiers have in BiGG, VMH, KEGG or MetaCyc, so a group may be only a fragment of its pathway.

1. 4-amino-4-deoxychorismate synthase (ADCS), EC 2.6.1.85
   Chorismate + L-Glutamine => 4-amino-4-deoxychorismate + L-Glutamate  (cytosol)
   Genes: WP_078573883.1

2. 4-aminobenzoate synthase (ADCL), EC 4.1.3.38
   4-amino-4-deoxychorismate => 4-Aminobenzoate + H+ + Pyruvate  (cytosol)
   Genes: WP_078573218.1 or WP_078573883.1

3. Dihydropteroate synthase (DHPS2), EC 2.5.1.15
   4-Aminobenzoate + 6-hydroxymethyl-dihydropterin pyrophosphate => Dihydropteroate + Diphosphate  (cytosol)
   Genes: WP_078574799.1

4. Dihydrofolate synthase (DHFS), EC 6.3.2.17
   ATP + Dihydropteroate + L-Glutamate => ADP + 7,8-Dihydrofolate + H+ + Phosphate  (cytosol)
   Genes: WP_078574179.1 or WP_078574799.1

5. Dihydrofolate reductase (DHFR), EC 1.5.1.3
   7,8-Dihydrofolate + H+ + Nicotinamide adenine dinucleotide phosphate - reduced <=> Nicotinamide adenine dinucleotide phosphate + 5,6,7,8-Tetrahydrofolate  (cytosol)

6. Gamma-glutamylcysteine synthetase (GLUCYS), EC 6.3.2.2
   ATP + L-Cysteine + L-Glutamate => ADP + Gamma-L-Glutamyl-L-cysteine + H+ + Phosphate  (cytosol)

7. Glutathione synthetase (GTHS), EC 6.3.2.3
   ATP + Gamma-L-Glutamyl-L-cysteine + Glycine => ADP + Reduced glutathione + H+ + Phosphate  (cytosol)
   Genes: WP_078525349.1

8. Formaldehyde glutathione ligase (spontaneous) (FALGTHLs), EC 4.4.1.22
   Formaldehyde + Reduced glutathione <=> Hydroxymethylglutathione  (cytosol)
   Genes: none (spontaneous)

9. Formaldehyde dehydrogenase (FALDH2), EC 1.1.1, 1.1.1.284
   Hydroxymethylglutathione + Nicotinamide adenine dinucleotide <=> S-Formylglutathione + H+ + Nicotinamide adenine dinucleotide - reduced  (cytosol)
   Genes: WP_078529870.1

10. S-Formylglutathione hydralase (SFGTHi), EC 3.1.2.12
   S-Formylglutathione + H2O => Formate + Reduced glutathione + H+  (cytosol)
   Genes: WP_078526712.1

11. Glutathione oxidoreductase (GTHOr), EC 1.8.1.7
   Oxidized glutathione + H+ + Nicotinamide adenine dinucleotide phosphate - reduced <=> 2 Reduced glutathione + Nicotinamide adenine dinucleotide phosphate  (cytosol)
   Genes: WP_078575004.1

12. Glutamyl-tRNA synthetase (GLUTRS), EC 6.1.1.24
   ATP + L-Glutamate + TRNA (Glu) => AMP + L-Glutamyl-tRNA(Glu) + Diphosphate  (cytosol)
   Genes: WP_078528508.1 or WP_078574520.1

13. Glutamyl-tRNA reductase (GLUTRR), EC 1.2.1.70
   L-Glutamyl-tRNA(Glu) + H+ + Nicotinamide adenine dinucleotide phosphate - reduced => L-Glutamate 1-semialdehyde + Nicotinamide adenine dinucleotide phosphate + TRNA (Glu)  (cytosol)

14. Glutamate-1-semialdehyde aminotransferase (G1SAT), EC 5.4.3.8
   L-Glutamate 1-semialdehyde <=> 5-Amino-4-oxopentanoate  (cytosol)

15. Porphobilinogen synthase (PPBNGS), EC 4.2.1.24
   2 5-Amino-4-oxopentanoate => H+ + 2 H2O + Porphobilinogen  (cytosol)
   Genes: WP_078530545.1

16. Hydroxymethylbilane synthase (HMBS), EC 4.3.1.8
   H2O + 4 Porphobilinogen => Hydroxymethylbilane + 4 Ammonium  (cytosol)
   Genes: WP_093469903.1

17. Uroporphyrinogen-III synthase (UPP3S), EC 4.2.1.75
   Hydroxymethylbilane => H2O + Uroporphyrinogen III  (cytosol)
   Genes: WP_078528953.1

18. Uroporphyrinogen methyltransferase (UPP3MT), EC 2.1.1.107
   2 S-Adenosyl-L-methionine + Uroporphyrinogen III => 2 S-Adenosyl-L-homocysteine + Dihydrosirohydrochlorin + H+  (cytosol)
   Genes: WP_078528953.1 or WP_078573962.1

19. Sirohydrochlorin dehydrogenase (NAD) (SHCHD2), EC 1.3.1.76
   Dihydrosirohydrochlorin + Nicotinamide adenine dinucleotide => H+ + Nicotinamide adenine dinucleotide - reduced + Sirohydrochlorin  (cytosol)
   Genes: WP_078573962.1

20. Sirohydrochlorin ferrochelatase (SHCHF), EC 4.99.1.4
   Fe2+ + Sirohydrochlorin => 3 H+ + Siroheme  (cytosol)
   Genes: WP_078573962.1

21. Uroporphyrinogen decarboxylase (uroporphyrinogen III) (UPPDC1), EC 4.1.1.37
   4 H+ + Uroporphyrinogen III => 4 CO2 + Coproporphyrinogen III  (cytosol)
   Genes: WP_078524946.1

22. Coproporphyrinogen oxidase (O2 required) (CPPPGO), EC 1.3.3.3
   Coproporphyrinogen III + 2 H+ + O2 => 2 CO2 + 2 H2O + Protoporphyrinogen IX  (cytosol)
   Genes: WP_078573532.1

23. Protoporphyrinogen oxidase (aerobic) (PPPGO), EC 1.3.3.4
   1.5 O2 + Protoporphyrinogen IX => 3 H2O + Protoporphyrin  (cytosol)
   Genes: WP_078527573.1 or WP_078574283.1 or WP_078575052.1

24. Ferrochelatase (FCLT), EC 4.99.1.1
   Fe2+ + Protoporphyrin => 2 H+ + Protoheme  (cytosol)
   Genes: WP_078574150.1

25. Heme O synthase (HEMEOS), EC 2.5.1.-
   Farnesyl diphosphate + H2O + Protoheme => Heme O + Diphosphate  (cytosol)
   Genes: WP_078529191.1

26. Protoporphyrinogen oxidase (anaerobic) (PPPGO3), EC 1.3.3.4
   3 Fumarate + Protoporphyrinogen IX => Protoporphyrin + 3 Succinate  (cytosol)
   Genes: WP_078575052.1

27. Oxygen Independent coproporphyrinogen-III oxidase (CPPPGO2), EC 1.3.99.22
   2 S-Adenosyl-L-methionine + Coproporphyrinogen III => 2 CO2 + 2 5'-Deoxyadenosine + 2 L-Methionine + Protoporphyrinogen IX  (cytosol)
   Genes: WP_078573536.1 or WP_093469947.1

28. 5'-deoxyadenosine nuclosidase (5DOAN)
   5'-Deoxyadenosine + H2O => 5'-deoxyribose + Adenine  (cytosol)

29. O-Phospho-4-hydroxy-L-threonine:2-oxoglutarate aminotransferase (OHPBAT), EC 2.6.1.52
   L-Glutamate + 2-Oxo-3-hydroxy-4-phosphobutanoate <=> 2-Oxoglutarate + O-Phospho-4-hydroxy-L-threonine  (cytosol)

30. 4-Hydroxy-L-threonine synthase (4HTHRS), EC 4.2.3.1
   H2O + O-Phospho-4-hydroxy-L-threonine => 4-Hydroxy-L-threonine + Phosphate  (cytosol)
   Genes: WP_078574744.1

31. 4-Hydroxy-L-threonine kinase (4HTHRK), EC 2.7.1
   4-Hydroxy-L-threonine + ATP => ADP + H+ + O-Phospho-4-hydroxy-L-threonine  (cytosol)

32. Pyridoxine 5'-phosphate synthase (PDX5PS)
   1-deoxy-D-xylulose 5-phosphate + Nicotinamide adenine dinucleotide + O-Phospho-4-hydroxy-L-threonine => CO2 + H+ + 2 H2O + Nicotinamide adenine dinucleotide - reduced + Pyridoxine 5'-phosphate + Phosphate  (cytosol)
   Genes: WP_078526169.1 and WP_078573108.1

33. Pyridoxine 5'-phosphate oxidase (PDX5POi), EC 1.4.3.5
   O2 + Pyridoxine 5'-phosphate => Hydrogen peroxide + Pyridoxal 5'-phosphate  (cytosol)
   Genes: WP_078573332.1

34. D-alanine transaminase (ALATA_D2)
   D-Alanine + Pyridoxal 5'-phosphate => Pyridoxamine 5'-phosphate + Pyruvate  (cytosol)
   Genes: WP_078573569.1

35. Hypothetical enyme (HYPOE), EC 3.1.3.74
   H2O + Pyridoxamine 5'-phosphate => Phosphate + Pyridoxamine  (cytosol)

36. Pyridoxamine 5'-phosphate oxidase (PYAM5PO), EC 1.4.3.5
   H2O + O2 + Pyridoxamine 5'-phosphate => Hydrogen peroxide + Ammonium + Pyridoxal 5'-phosphate  (cytosol)
   Genes: WP_078573332.1

37. Alanine transaminase (ALATA_L2)
   L-Alanine + Pyridoxal 5'-phosphate => Pyridoxamine 5'-phosphate + Pyruvate  (cytosol)
   Genes: WP_078573569.1

38. S-adenosylmethione:2-demthylmenaquinole methyltransferase (menaquinone 8) (AMMQLT8), EC 2.1.1.163
   2-Demethylmenaquinol 8 + S-Adenosyl-L-methionine => S-Adenosyl-L-homocysteine + H+ + Menaquinol 8  (cytosol)
   Genes: WP_078573932.1

39. L-aspartate oxidase (ASPO3)
   L-Aspartate + Ubiquinone-8 => H+ + Iminoaspartate + Ubiquinol-8  (cytosol)
   Genes: WP_078574076.1

40. Quinolinate synthase (QULNS), EC 2.5.1.72
   Dihydroxyacetone phosphate + Iminoaspartate => 2 H2O + Phosphate + Quinolinate  (cytosol)
   Genes: WP_078526582.1

41. Nicotinate-nucleotide diphosphorylase (carboxylating) (NNDPR), EC 2.4.2.19
   2 H+ + 5-Phospho-alpha-D-ribose 1-diphosphate + Quinolinate => CO2 + Nicotinate D-ribonucleotide + Diphosphate  (cytosol)
   Genes: WP_078574077.1

42. L-aspartate oxidase (ASPO5), EC 1.5.99
   L-Aspartate + Fumarate => H+ + Iminoaspartate + Succinate  (cytosol)
   Genes: WP_078574076.1

43. L-aspartate oxidase (ASPO6), EC 1.4.3.16
   L-Aspartate + O2 => H+ + Hydrogen peroxide + Iminoaspartate  (cytosol)
   Genes: WP_078574076.1

44. Cyclic pyranopterin monophosphate synthase (CPMPS), EC 4.1.99.18
   GTP + H2O => Cyclic pyranopterin monophosphate + Diphosphate  (cytosol)
   Genes: WP_078528498.1 and WP_078573464.1

45. Molybdopterin synthase (MPTS)
   Cyclic pyranopterin monophosphate + Cu2+ + 2 MoaD Protein with thiocarboxylate => 5 H+ + 2 MoaD Protein with carboxylate + Molybdopterin  (cytosol)
   Genes: WP_078525186.1 and WP_078525188.1

46. Molybdopterin synthase sulfurylase (MPTSS)
   ATP + H+ + MoaD Protein with carboxylate => MoaD Protein with bound AMP + Diphosphate  (cytosol)

47. MoaD sulfuration (nadh, assumed) (MOADSUx)
   IscS with bound sulfur + MoaD Protein with bound AMP + Nicotinamide adenine dinucleotide - reduced => AMP + IscS sulfur acceptor protein + MoaD Protein with thiocarboxylate + Nicotinamide adenine dinucleotide  (cytosol)
   Genes: WP_078525186.1 and WP_078574467.1

48. ISC Cysteine desulfuration (ICYSDS)
   L-Cysteine + IscS sulfur acceptor protein => L-Alanine + IscS with bound sulfur  (cytosol)
   Genes: WP_078527391.1 or WP_078574467.1

49. Molybdopterin adenylyltransferase (MPTAT), EC 2.7.7.75
   ATP + H+ + Molybdopterin => Adenylated molybdopterin + Diphosphate  (cytosol)
   Genes: WP_078526869.1

50. Bis-molybdenum cofactor synthase (BMOCOS)
   Molybdenum cofactor + Adenylated molybdopterin => AMP + Bis-molybdenum cofactor + Cu2+  (cytosol)
   Genes: WP_078574234.1

51. Bis-molybdopterin guanine dinucleotide synthase (single GDP) (BMOGDS1)
   Bis-molybdenum cofactor + GTP + H+ => Bis-molybdopterin mono-guanine dinucleotide + Diphosphate  (cytosol)
   Genes: WP_093470120.1

52. Bis-molybdopterin guanine dinucleotide synthase (BMOGDS2)
   Bis-molybdopterin mono-guanine dinucleotide + GTP + H+ => Bis-molybdopterin guanine dinucleotide + Diphosphate  (cytosol)
   Genes: WP_093470120.1

53. Molybdenum cofactor synthase (MOCOS)
   2 H+ + Molybdate + Adenylated molybdopterin => AMP + Cu2+ + H2O + Molybdenum cofactor  (cytosol)
   Genes: WP_078574234.1

54. 3,4-Dihydroxy-2-butanone-4-phosphate synthase (DB4PS), EC 4.1.99.12
   D-Ribulose 5-phosphate => 3,4-dihydroxy-2-butanone 4-phosphate + Formate + H+  (cytosol)
   Genes: WP_078528746.1 or WP_078573891.1

55. Riboflavin synthase (RBFSa), EC 2.5.1.78
   4-(1-D-Ribitylamino)-5-aminouracil + 3,4-dihydroxy-2-butanone 4-phosphate => 6,7-Dimethyl-8-(1-D-ribityl)lumazine + 2 H2O + Phosphate  (cytosol)
   Genes: WP_078528743.1 or (WP_078528749.1 and WP_078574203.1)

56. Riboflavin synthase (RBFSb), EC 2.5.1.9
   2 6,7-Dimethyl-8-(1-D-ribityl)lumazine => 4-(1-D-Ribitylamino)-5-aminouracil + Riboflavin  (cytosol)
   Genes: WP_078528743.1 or WP_078528749.1 or (WP_078528749.1 and WP_078574203.1)

57. Riboflavin kinase (RBFK), EC 2.7.1.26
   ATP + Riboflavin => ADP + FMN + H+  (cytosol)
   Genes: WP_078573400.1 or WP_078574270.1 or WP_078574935.1

58. FMN adenylyltransferase (FMNAT), EC 2.7.7.2
   ATP + FMN + H+ => Flavin adenine dinucleotide oxidized + Diphosphate  (cytosol)
   Genes: WP_078573400.1 or WP_078574935.1

59. FMN reductase (FMNRx), EC 1.5.1.42
   FMN + H+ + Nicotinamide adenine dinucleotide - reduced => Reduced FMN + Nicotinamide adenine dinucleotide  (cytosol)
   Genes: WP_078573115.1

60. 1-Deoxy-D-xylulose kinase (DXYLK), EC 2.7.1
   ATP + 1-deoxy-D-xylulose => ADP + 1-deoxy-D-xylulose 5-phosphate + H+  (cytosol)
   Genes: WP_078574849.1

61. 1-deoxy-D-xylulose reductoisomerase (DXPRIi), EC 1.1.1.267
   1-deoxy-D-xylulose 5-phosphate + H+ + Nicotinamide adenine dinucleotide phosphate - reduced => 2-C-methyl-D-erythritol 4-phosphate + Nicotinamide adenine dinucleotide phosphate  (cytosol)

62. 2-C-methyl-D-erythritol 4-phosphate cytidylyltransferase (MEPCT), EC 2.7.7.60
   2-C-methyl-D-erythritol 4-phosphate + CTP + H+ => 4-(cytidine 5'-diphospho)-2-C-methyl-D-erythritol + Diphosphate  (cytosol)

63. 4-(cytidine 5'-diphospho)-2-C-methyl-D-erythritol kinase (CDPMEK), EC 2.7.1.148
   4-(cytidine 5'-diphospho)-2-C-methyl-D-erythritol + ATP => 2-phospho-4-(cytidine 5'-diphospho)-2-C-methyl-D-erythritol + ADP + H+  (cytosol)
   Genes: WP_078573628.1

64. 2-C-methyl-D-erythritol 2,4-cyclodiphosphate synthase (MECDPS), EC 4.6.1.12
   2-phospho-4-(cytidine 5'-diphospho)-2-C-methyl-D-erythritol => 2-C-methyl-D-erythritol 2,4-cyclodiphosphate + CMP  (cytosol)
   Genes: WP_078573019.1

65. 2C-methyl-D-erythritol 2,4 cyclodiphosphate dehydratase (MECDPDH2)
   2-C-methyl-D-erythritol 2,4-cyclodiphosphate + Nicotinamide adenine dinucleotide - reduced => 1-hydroxy-2-methyl-2-(E)-butenyl 4-diphosphate + H2O + Nicotinamide adenine dinucleotide  (cytosol)
   Genes: WP_078575245.1

66. 1-hydroxy-2-methyl-2-(E)-butenyl 4-diphosphate reductase (dmpp) (DMPPS), EC 1.17.1.2
   H+ + 1-hydroxy-2-methyl-2-(E)-butenyl 4-diphosphate + Nicotinamide adenine dinucleotide - reduced => Dimethylallyl diphosphate + H2O + Nicotinamide adenine dinucleotide  (cytosol)
   Genes: WP_078526128.1 or WP_078573274.1

67. Dimethylallyltranstransferase (DMATT), EC 2.5.1.1
   Dimethylallyl diphosphate + Isopentenyl diphosphate => Geranyl diphosphate + Diphosphate  (cytosol)
   Genes: WP_078526703.1 or WP_078574257.1

68. Geranyltranstransferase (GRTT), EC 2.5.1.10
   Geranyl diphosphate + Isopentenyl diphosphate => Farnesyl diphosphate + Diphosphate  (cytosol)
   Genes: WP_078526703.1 or WP_078574257.1

69. Octaprenyl pyrophosphate synthase (OCTDPS), EC 2.5.1.90
   Farnesyl diphosphate + 5 Isopentenyl diphosphate => All-trans-Octaprenyl diphosphate + 5 Diphosphate  (cytosol)
   Genes: WP_078574257.1

70. 1,4-dihydroxy-2-naphthoate octaprenyltransferase (DHNAOT)
   1,4-Dihydroxy-2-naphthoate + All-trans-Octaprenyl diphosphate => 2-Demethylmenaquinone 8 + CO2 + H+ + Diphosphate  (cytosol)

71. S-adenosylmethione:2-demethylmenaquinone methyltransferase (AMMQT8_2)
   2-Demethylmenaquinone 8 + S-Adenosyl-L-methionine => S-Adenosyl-L-homocysteine + H+ + Menaquinone 8  (cytosol)
   Genes: WP_078573932.1

72. L-aspartate oxidase (ASPO4)
   L-Aspartate + Menaquinone 8 => H+ + Iminoaspartate + Menaquinol 8  (cytosol)
   Genes: WP_078574076.1

73. Undecaprenyl diphosphate synthase (UDCPDPS), EC 2.5.1, 2.5.1.31, 2.5.1.
   Farnesyl diphosphate + 8 Isopentenyl diphosphate => 8 Diphosphate + Undecaprenyl diphosphate  (cytosol)
   Genes: WP_078573182.1

74. Isopentenyl-diphosphate D-isomerase (IPDDI), EC 5.3.3.2
   Isopentenyl diphosphate <=> Dimethylallyl diphosphate  (cytosol)
   Genes: WP_078526429.1

75. 1-hydroxy-2-methyl-2-(E)-butenyl 4-diphosphate reductase (ipdp) (IPDPS), EC 1.17.1.2
   H+ + 1-hydroxy-2-methyl-2-(E)-butenyl 4-diphosphate + Nicotinamide adenine dinucleotide - reduced => H2O + Isopentenyl diphosphate + Nicotinamide adenine dinucleotide  (cytosol)
   Genes: WP_078526128.1 or WP_078573274.1

76. Erythrose 4-phosphate dehydrogenase (E4PD), EC 1.2.1.72
   D-Erythrose 4-phosphate + H2O + Nicotinamide adenine dinucleotide <=> 4-Phospho-D-erythronate + 2 H+ + Nicotinamide adenine dinucleotide - reduced  (cytosol)
   Genes: WP_078574681.1 or WP_078574923.1

77. Erythronate 4-phosphate (4per) dehydrogenase (PERD), EC 1.1.1.290
   4-Phospho-D-erythronate + Nicotinamide adenine dinucleotide <=> H+ + Nicotinamide adenine dinucleotide - reduced + 2-Oxo-3-hydroxy-4-phosphobutanoate  (cytosol)
   Genes: WP_078526678.1

78. FAD reductase (FADRx), EC 1.5.1.45
   Flavin adenine dinucleotide oxidized + H+ + Nicotinamide adenine dinucleotide - reduced => Flavin adenine dinucleotide reduced + Nicotinamide adenine dinucleotide  (cytosol)
   Genes: WP_078528809.1 or WP_078528947.1

79. GDP diphosphokinase (GDPDPK), EC 2.7.6.5
   ATP + GDP => AMP + H+ + Guanosine 3',5'-bis(diphosphate)  (cytosol)
   Genes: WP_078526122.1

80. Guanosine-3',5'-bis(diphosphate) 3'-diphosphatase (PPGPPDP), EC 3.1.7.2
   H2O + Guanosine 3',5'-bis(diphosphate) => GDP + Diphosphate  (cytosol)
   Genes: WP_078526122.1 or WP_078527603.1

81. Glutathione hydralase (periplasmic) (GTHRDHpp), EC 3.4.19, 3.4.19.13
   Reduced glutathione + H2O => Cys-Gly + L-Glutamate  (periplasm)

82. GTP cyclohydrolase I (GTPCI), EC 3.5.4.16
   GTP + H2O => 2-Amino-4-hydroxy-6-(erythro-1,2,3-trihydroxypropyl)dihydropteridine triphosphate + Formate + H+  (cytosol)
   Genes: WP_078528221.1 or WP_078574519.1

83. Dihydroneopterin triphosphate pyrophosphatase (DNTPPA), EC 3.6.1.67
   2-Amino-4-hydroxy-6-(erythro-1,2,3-trihydroxypropyl)dihydropteridine triphosphate + H2O => Dihydroneopterin monophosphate + H+ + Diphosphate  (cytosol)
   Genes: WP_078526588.1 or WP_078574106.1 or WP_078574166.1

84. Dihydroneopterin monophosphate dephosphorylase (DNMPPA), EC 3.6.1.-
   Dihydroneopterin monophosphate + H2O => Dihydroneopterin + Phosphate  (cytosol)
   Genes: WP_078526588.1 or WP_078574106.1

85. Dihydroneopterin aldolase reversible (DHNPA2r), EC 4.1.2.25
   Dihydroneopterin <=> 6-hydroxymethyl dihydropterin + Glycolaldehyde  (cytosol)
   Genes: WP_078525846.1

86. 6-hydroxymethyl-dihydropterin pyrophosphokinase (HPPK2), EC 2.7.6.3
   6-hydroxymethyl dihydropterin + ATP => 6-hydroxymethyl-dihydropterin pyrophosphate + AMP + H+  (cytosol)
   Genes: WP_078574272.1

87. GTP cyclohydrolase II (25drapp) (GTPCII2), EC 3.5.4.25
   GTP + 3 H2O => 2,5-Diamino-6-(ribosylamino)-4-(3H)-pyrimidinone 5'-phosphate + Formate + 2 H+ + Diphosphate  (cytosol)
   Genes: WP_078528746.1 or WP_078573891.1

88. Diaminohydroxyphosphoribosylaminopryrimidine deaminase (25drapp) (DHPPDA2), EC 3.5.4.26
   2,5-Diamino-6-(ribosylamino)-4-(3H)-pyrimidinone 5'-phosphate + H+ + H2O => 5-Amino-6-(5'-phosphoribosylamino)uracil + Ammonium  (cytosol)
   Genes: WP_078573385.1

89. 5-amino-6-(5-phosphoribosylamino)uracil reductase (APRAUR), EC 1.1.1.193
   5-Amino-6-(5'-phosphoribosylamino)uracil + H+ + Nicotinamide adenine dinucleotide phosphate - reduced => 5-Amino-6-(5'-phosphoribitylamino)uracil + Nicotinamide adenine dinucleotide phosphate  (cytosol)
   Genes: WP_078573385.1

90. Pyrimidine phosphatase (PMDPHT), EC 3.1.3.-
   5-Amino-6-(5'-phosphoribitylamino)uracil + H2O => 4-(1-D-Ribitylamino)-5-aminouracil + Phosphate  (cytosol)

91. GTP diphosphokinase (GTPDPK), EC 2.7.6.5
   ATP + GTP => AMP + Guanosine 3'-diphosphate 5'-triphosphate + H+  (cytosol)
   Genes: WP_078526122.1

92. Guanosine 3'-diphosphate 5'-triphosphate 3'-diphosphatase (GDPTPDP), EC 3.1.7.2
   Guanosine 3'-diphosphate 5'-triphosphate + H2O => GTP + Diphosphate  (cytosol)
   Genes: WP_078526122.1 or WP_078527603.1

93. Guanosine-5'-triphosphate,3'-diphosphate diphosphatase (GTPDPDP), EC 3.6.1.40
   Guanosine 3'-diphosphate 5'-triphosphate + H2O => H+ + Phosphate + Guanosine 3',5'-bis(diphosphate)  (cytosol)
   Genes: WP_078528141.1

94. Hydroxyethylthiazole kinase (HETZK), EC 2.7.1.50
   4-Methyl-5-(2-hydroxyethyl)-thiazole + ATP => 4-Methyl-5-(2-phosphoethyl)-thiazole + ADP + H+  (cytosol)
   Genes: WP_078528947.1

95. Thiamine-phosphate diphosphorylase (TMPPP), EC 2.5.1.3
   2-Methyl-4-amino-5-hydroxymethylpyrimidine diphosphate + 4-Methyl-5-(2-phosphoethyl)-thiazole + H+ => Diphosphate + Thiamin monophosphate  (cytosol)
   Genes: WP_078573192.1 or WP_078573441.1

96. Thiamine-phosphate kinase (TMPK), EC 2.7.4.16
   ATP + Thiamin monophosphate => ADP + Thiamine diphosphate  (cytosol)

97. Hydroxymethylpyrimidine kinase (ATP) (HMPK1), EC 2.7.1.49
   4-Amino-5-hydroxymethyl-2-methylpyrimidine + ATP => 4-Amino-2-methyl-5-phosphomethylpyrimidine + ADP + H+  (cytosol)
   Genes: WP_078573440.1 or WP_078573441.1

98. Phosphomethylpyrimidine kinase (PMPK), EC 2.7.4.7
   4-Amino-2-methyl-5-phosphomethylpyrimidine + ATP => 2-Methyl-4-amino-5-hydroxymethylpyrimidine diphosphate + ADP  (cytosol)
   Genes: WP_078573440.1 or WP_078573441.1

99. Isochorismate synthase (ICHORS), EC 5.4.4.2
   Chorismate <=> Isochorismate  (cytosol)

100. 3-methyl-2-oxobutanoate hydroxymethyltransferase (MOHMT), EC 2.1.2.11
   3-Methyl-2-oxobutanoate + H2O + 5,10-Methylenetetrahydrofolate => 2-Dehydropantoate + 5,6,7,8-Tetrahydrofolate  (cytosol)
   Genes: WP_078573798.1

101. 2-dehydropantoate 2-reductase (DPR), EC 1.1.1.169
   2-Dehydropantoate + H+ + Nicotinamide adenine dinucleotide phosphate - reduced => Nicotinamide adenine dinucleotide phosphate + (R)-Pantoate  (cytosol)
   Genes: WP_078574798.1

102. Pantothenate synthase (PANTS), EC 6.3.2.1
   Beta-Alanine + ATP + (R)-Pantoate => AMP + H+ + (R)-Pantothenate + Diphosphate  (cytosol)
   Genes: WP_078526035.1

103. Pantothenate kinase (PNTK), EC 2.7.1.33
   ATP + (R)-Pantothenate => D-4'-Phosphopantothenate + ADP + H+  (cytosol)
   Genes: WP_078530054.1

104. Phosphopantothenate-cysteine ligase (PPNCL2), EC 6.3.2.5
   D-4'-Phosphopantothenate + CTP + L-Cysteine => N-((R)-4-Phosphopantothenoyl)-L-cysteine + CMP + H+ + Diphosphate  (cytosol)
   Genes: WP_078573635.1

105. Phosphopantothenoylcysteine decarboxylase (PPCDC), EC 4.1.1.36
   N-((R)-4-Phosphopantothenoyl)-L-cysteine + H+ => CO2 + Pantetheine 4'-phosphate  (cytosol)
   Genes: WP_078573635.1

106. Pantetheine-phosphate adenylyltransferase (PTPATi), EC 2.7.7.3
   ATP + H+ + Pantetheine 4'-phosphate => Dephospho-CoA + Diphosphate  (cytosol)
   Genes: WP_078530037.1

107. Dephospho-CoA kinase (DPCOAK), EC 2.7.1.24
   ATP + Dephospho-CoA => ADP + Coenzyme A + H+  (cytosol)
   Genes: WP_078574074.1

108. NAD diphosphatase (NADDP), EC 3.6.1.9
   H2O + Nicotinamide adenine dinucleotide => AMP + 2 H+ + NMN  (cytosol)
   Genes: WP_078573166.1 or WP_078574248.1

109. Nicotinamide-nucleotide adenylyltransferase (NMNAT), EC 2.7.7.18
   ATP + H+ + NMN => Nicotinamide adenine dinucleotide + Diphosphate  (cytosol)
   Genes: WP_078573665.1

110. NAD kinase (NADK), EC 2.7.1.23
   ATP + Nicotinamide adenine dinucleotide => ADP + H+ + Nicotinamide adenine dinucleotide phosphate  (cytosol)
   Genes: WP_093470015.1

111. NAD synthase (nh3) (NADS1), EC 6.3.1.5
   ATP + Deamino-NAD+ + Ammonium => AMP + H+ + Nicotinamide adenine dinucleotide + Diphosphate  (cytosol)
   Genes: WP_078573393.1

112. Nicotinamidase (NNAM), EC 3.5.1.19
   H2O + Nicotinamide => Nicotinate + Ammonium  (cytosol)
   Genes: WP_078574116.1 or WP_078575125.1

113. Nicotinic acid mononucleotide pyrophosphorylase (NAMNPP), EC 6.3.4.21
   ATP + H2O + Nicotinate + 5-Phospho-alpha-D-ribose 1-diphosphate => ADP + Nicotinate D-ribonucleotide + Phosphate + Diphosphate  (cytosol)
   Genes: WP_078526723.1

114. Pyridoxal kinase (PYDXK), EC 2.7.1.35
   ATP + Pyridoxal => ADP + H+ + Pyridoxal 5'-phosphate  (cytosol)

115. O-succinylbenzoate-CoA synthase (SUCBZS), EC 4.2.1.113
   2-Succinyl-6-hydroxy-2,4-cyclohexadiene-1-carboxylate => H2O + O-Succinylbenzoate  (cytosol)

116. O-succinylbenzoate-CoA ligase (SUCBZL), EC 6.2.1.26
   ATP + Coenzyme A + O-Succinylbenzoate => AMP + Diphosphate + O-Succinylbenzoyl-CoA  (cytosol)
   Genes: WP_078575095.1

117. 1,4-dihydroxy-2-napthoyl-CoA synthase (DHNCOAS)
   H+ + O-Succinylbenzoyl-CoA => 1,4-dihydroxy-2-napthoyl-CoA + H2O  (cytosol)

118. 1,4-dihydroxy-2-napthoyl-CoA thioesterase (DHNCOAT)
   1,4-dihydroxy-2-napthoyl-CoA + H2O => Coenzyme A + 1,4-Dihydroxy-2-naphthoate + H+  (cytosol)
   Genes: WP_078529129.1